Oxidative phosphorylation in Vibrio ishigakensis

Class: Energy metabolism. Proteins placed by automatic annotation (unreviewed entries).

Member: cytochrome-c oxidase (EC 7.1.1.9). Genes: JCM19231_5302 (A0A0B8NWQ2), JCM19231_4044 (A0A0B8NYG1), JCM19231_1075 (A0A0B8P0C5)
  4 Fe(II)-[cytochrome c] + O2 + 8 H(+)(in) = 4 Fe(III)-[cytochrome c] + 2 H2O + 4 H(+)(out) [RHEA:11436]
